Pathway: Glycerolipid metabolism - Leptopilina heterotoma
KEGG pathway lht00561
Organism: Leptopilina heterotoma (Eukaryotes > Animals > Insects > Hymenoptera)
Projected from a reference pathway through KEGG orthologs, so not all of it need apply to this organism.
Only part of this genome's gene assignments is listed here.
Class: Metabolism > Lipid metabolism

Triacylglycerol biosynthesis (module M00089, complete in this genome):
1. sn-Glycerol 3-phosphate => 1-Acyl-sn-glycerol 3-phosphate. sn-Glycerol 3-phosphate + Acyl-CoA <=> 1-Acyl-sn-glycerol 3-phosphate + CoA (R00851, EC 2.3.1.15). Catalysed by glycerol-3-phosphate O-acyltransferase 1/2: mino (122502825); glycerol-3-phosphate O-acyltransferase 3/4: Gpat4 (122497879).
2. 1-Acyl-sn-glycerol 3-phosphate => Phosphatidate. Phosphatidate + CoA <=> 1-Acyl-sn-glycerol 3-phosphate + Acyl-CoA (R02241, EC 2.3.1.51). Catalysed by lysophosphatidate acyltransferase: Agpat1 (122506871); lysocardiolipin and lysophospholipid acyltransferase: 122506143; lysophospholipid acyltransferase 1/2: 122508700; lysophosphatidic acid acyltransferase / lysophosphatidylinositol acyltransferase: 122503606.
3. Phosphatidate => 1,2-Diacyl-sn-glycerol. Phosphatidate + H2O <=> 1,2-Diacyl-sn-glycerol + Orthophosphate (R02239, EC 3.1.3.4). Catalysed by phospholipid phosphatase: wun (122509297); phosphatidate phosphatase LPIN: Lpin (122508172); diacylglycerol diphosphate phosphatase / phosphatidate phosphatase: 122510686.
4. 1,2-Diacyl-sn-glycerol => Triacylglycerol. Triacylglycerol + CoA <=> 1,2-Diacyl-sn-glycerol + Acyl-CoA (R02251, EC 2.3.1.20). Catalysed by diacylglycerol O-acyltransferase 1: mdy (122501664).

Acylglycerol degradation (module M00098, complete in this genome):
1. Triacylglycerol => 1,2-Diacyl-sn-glycerol. Triacylglycerol + H2O <=> 1,2-Diacyl-sn-glycerol + Fatty acid (R02250, EC 3.1.1.3). Catalysed by pancreatic triacylglycerol lipase: 122499221, 122500289.
2. 1,2-Diacyl-sn-glycerol => 1-Acylglycerol. 1,2-Diacyl-sn-glycerol + H2O <=> 1-Acylglycerol + Fatty acid (R02687, EC 3.1.1.3). Catalysed by pancreatic triacylglycerol lipase: 122499221, 122500289.
3. 1-Acylglycerol => Glycerol. 1-Acylglycerol + H2O <=> Glycerol + Fatty acid (R01351, EC 3.1.1.23). Catalysed by abhydrolase domain-containing protein 16A: 122505335.

Further reactions:
Glycerol => sn-Glycerol 3-phosphate. ATP + Glycerol <=> ADP + sn-Glycerol 3-phosphate (R00847, EC 2.7.1.30). Catalysed by glycerol kinase: 122499184, Gk1 (122506735), 122512277, 122512354.
1-Acylglycerol => 1-Acyl-sn-glycerol 3-phosphate. ATP + 1-Acylglycerol <=> ADP + 1-Acyl-sn-glycerol 3-phosphate (R02757, EC 2.7.1.94). Catalysed by acylglycerol kinase: Mulk (122506477).
1-Acylglycerol => 1,2-Diacyl-sn-glycerol. Acyl-CoA + 1-Acylglycerol <=> CoA + 1,2-Diacyl-sn-glycerol (R03755, EC 2.3.1.22). Catalysed by 2-acylglycerol O-acyltransferase 2: 122510119; DGAT1/2-independent enzyme synthesizing storage lipids: 122513041.
1,2-Diacyl-sn-glycerol => Phosphatidate. ATP + 1,2-Diacyl-sn-glycerol <=> ADP + Phosphatidate (R02240, EC 2.7.1.107). Catalysed by diacylglycerol kinase (ATP): 122498555, rdgA (122499761), Dgkepsilon (122500171), Dgk (122502757).
1-Acylglycerol => 1,2-Diacyl-sn-glycerol. 2,3-Dehydroacyl-CoA + 1-Acylglycerol <=> CoA + 1,2-Diacyl-sn-glycerol (R03756, EC 2.3.1.22). Catalysed by 2-acylglycerol O-acyltransferase 2: 122510119; DGAT1/2-independent enzyme synthesizing storage lipids: 122513041.
Glycerol <=> D-Glyceraldehyde. Glycerol + NAD+ <=> D-Glyceraldehyde + NADH + H+ (R01036, EC 1.1.1.21). Catalysed by aldehyde reductase: 122497798, 122497799, 122497963, 122497964, 122512514.
D-Glyceraldehyde <=> D-Glycerate. D-Glyceraldehyde + NAD+ + H2O <=> D-Glycerate + NADH + H+ (R01752, EC 1.2.1.3). Catalysed by aldehyde dehydrogenase (NAD+): 122498064, 122498066, Aldh (122498554); aldehyde dehydrogenase family 7 member A1: Aldh7A1 (122498710).
Glycerol <=> D-Glyceraldehyde. Glycerol + NADP+ <=> D-Glyceraldehyde + NADPH + H+ (R01041, EC 1.1.1.2, 1.1.1.21). Catalysed by alcohol dehydrogenase (NADP+): 122499001, 122504432, 122504433, 122507002, 122510086; aldehyde reductase: 122497798, 122497799, 122497963, 122497964, 122512514.

Modules complete in this genome:
Acylglycerol degradation (M00098)
Triacylglycerol biosynthesis (M00089)
